glycolysis V (Pyrococcus) in Chlorella ohadii
Subsystem of Chlorella Ohadii GEM (fayazsoleymani/c_ohadii_GEM), a genome-scale metabolic model of Chlorella ohadii. It holds 7 reactions and 11 genes.
The model file names no subsystems; reactions are grouped by the subsystem or pathway that their identifiers have in BiGG, VMH, KEGG or MetaCyc, so a group may be only a fragment of its pathway.

1. shikimate kinase, EC 2.7.1.71
   ATP + shikimate -> ADP + H+ + shikimate 3-phosphate  (mitochondrion)
   Genes: KAI7842376.1

2. UDP reductase, EC 1.17.4.1
   Red-Thioredoxin + UDP -> dUDP + Ox-Thioredoxin + H2O  (cytoplasm)
   Genes: KAI7841796.1 or KAI7846233.1 or KAI7846232.1 or KAI7836306.1

3. reticuline oxidase;(S)-reticuline oxidase, EC 1.21.3.3
   oxygen [cytoplasm] + (S)-reticuline [cytoplasm] + 1.51537e-05 prot_KAI7838946.1 [0] -> hydrogen peroxide [cytoplasm] + (S)-scoulerine [cytoplasm] + H+ [cytoplasm]
   Genes: KAI7835327.1

4. alpha-glucosidase_endoplasmicReticulum, EC 3.2.1.20
   H2O + MALTOSE -> 2 Glucopyranose  (endoplasmicReticulum)
   Genes: KAI7835549.1 or KAI7837976.1 or KAI7842556.1

5. triosephosphate isomerase;D-glyceraldehyde-3-phosphate aldose-ketose-isomerase;triose phosphate isomerase;triose-phosphate isomerase_cytoplasm
   D-glyceraldehyde 3-phosphate -> glycerone phosphate  (cytoplasm)
   Genes: KAI7844482.1 or KAI7844483.1

6. tRXN_HISTIDINOL_ch_mi
   histidinol [chloroplast] -> histidinol [mitochondrion]

7. tRXN_Pi_ex_mi
   phosphate [extracellular] -> phosphate [mitochondrion]